Glycolysis in Ambrosia artemisiifolia

Class: Carbohydrate degradation. Proteins placed by automatic annotation (unreviewed entries).

Other members. Genes: A0A1B2H9Q1, A0A1B2H9Q5
